Pathway: Fatty acid biosynthesis - Cronobacter malonaticus LMG 23826
KEGG pathway cmj00061
Organism: Cronobacter malonaticus LMG 23826 (Prokaryotes > Bacteria > Enterobacteria > Cronobacter)
The steps and any description are KEGG's general ones. This genome's genes are matched to them by orthology.
Class: Metabolism > Lipid metabolism

Fatty acid biosynthesis, elongation (module M00083, complete in this genome)
1) Acetyl-[acyl-carrier protein] + Malonyl-[acyl-carrier protein] => Acetoacetyl-[acp]. Acetyl-[acyl-carrier protein] + Malonyl-[acyl-carrier protein] <=> Acetoacetyl-[acp] + CO2 + Acyl-carrier protein (R04355, EC 2.3.1.179, 2.3.1.41). Catalysed by 3-oxoacyl-[acyl-carrier-protein] synthase I: AFK66_005870; 3-oxoacyl-[acyl-carrier-protein] synthase II: AFK66_011995.
2) Acetoacetyl-[acp] <=> (3R)-3-Hydroxybutanoyl-[acyl-carrier protein]. (3R)-3-Hydroxybutanoyl-[acyl-carrier protein] + NADP+ <=> Acetoacetyl-[acp] + NADPH + H+ (R04533, EC 1.1.1.100). Catalysed by 3-oxoacyl-[acyl-carrier protein] reductase: fabG (AFK66_012005), AFK66_021870, AFK66_021875.
3) (3R)-3-Hydroxybutanoyl-[acyl-carrier protein] <=> But-2-enoyl-[acyl-carrier protein]. (3R)-3-Hydroxybutanoyl-[acyl-carrier protein] <=> But-2-enoyl-[acyl-carrier protein] + H2O (R04428, EC 4.2.1.59). Catalysed by 3-hydroxyacyl-[acyl-carrier protein] dehydratase / trans-2-decenoyl-[acyl-carrier protein] isomerase: AFK66_012510; 3-hydroxyacyl-[acyl-carrier-protein] dehydratase: AFK66_015675.
4) But-2-enoyl-[acyl-carrier protein] <=> Butyryl-[acp]. Butyryl-[acp] + NAD+ <=> But-2-enoyl-[acyl-carrier protein] + NADH + H+ (R04429, EC 1.3.1.9). Catalysed by enoyl-[acyl-carrier protein] reductase I: AFK66_008605. Alternatively: Butyryl-[acp] + NADP+ <=> But-2-enoyl-[acyl-carrier protein] + NADPH + H+ (R04430, EC 1.3.1.10). Catalysed by enoyl-[acyl-carrier protein] reductase I: AFK66_008605.
5) Butyryl-[acp] + Malonyl-[acyl-carrier protein] => 3-Oxohexanoyl-[acp]. Butyryl-[acp] + Malonyl-[acyl-carrier protein] <=> 3-Oxohexanoyl-[acp] + CO2 + Acyl-carrier protein (R04952, EC 2.3.1.179, 2.3.1.41). Catalysed by 3-oxoacyl-[acyl-carrier-protein] synthase I: AFK66_005870; 3-oxoacyl-[acyl-carrier-protein] synthase II: AFK66_011995.
6) 3-Oxohexanoyl-[acp] <=> (3R)-3-Hydroxyhexanoyl-[acyl-carrier protein]. (3R)-3-Hydroxyhexanoyl-[acyl-carrier protein] + NADP+ <=> 3-Oxohexanoyl-[acp] + NADPH + H+ (R04953, EC 1.1.1.100). Catalysed by 3-oxoacyl-[acyl-carrier protein] reductase: fabG, AFK66_021870, AFK66_021875.
7) (3R)-3-Hydroxyhexanoyl-[acyl-carrier protein] <=> trans-Hex-2-enoyl-[acp]. (3R)-3-Hydroxyhexanoyl-[acyl-carrier protein] <=> trans-Hex-2-enoyl-[acp] + H2O (R04954, EC 4.2.1.59). Catalysed by 3-hydroxyacyl-[acyl-carrier protein] dehydratase / trans-2-decenoyl-[acyl-carrier protein] isomerase: AFK66_012510; 3-hydroxyacyl-[acyl-carrier-protein] dehydratase: AFK66_015675.
8) trans-Hex-2-enoyl-[acp] <=> Hexanoyl-[acp]. Hexanoyl-[acp] + NAD+ <=> trans-Hex-2-enoyl-[acp] + NADH + H+ (R04955, EC 1.3.1.9). Catalysed by enoyl-[acyl-carrier protein] reductase I: AFK66_008605. Alternatively: Hexanoyl-[acp] + NADP+ <=> trans-Hex-2-enoyl-[acp] + NADPH + H+ (R04956, EC 1.3.1.10). Catalysed by enoyl-[acyl-carrier protein] reductase I: AFK66_008605.
9) Hexanoyl-[acp] + Malonyl-[acyl-carrier protein] => 3-Oxooctanoyl-[acp]. Hexanoyl-[acp] + Malonyl-[acyl-carrier protein] <=> 3-Oxooctanoyl-[acp] + CO2 + Acyl-carrier protein (R04957, EC 2.3.1.179, 2.3.1.41). Catalysed by 3-oxoacyl-[acyl-carrier-protein] synthase I: AFK66_005870; 3-oxoacyl-[acyl-carrier-protein] synthase II: AFK66_011995.
10) 3-Oxooctanoyl-[acp] <=> (3R)-3-Hydroxyoctanoyl-[acyl-carrier protein]. (3R)-3-Hydroxyoctanoyl-[acyl-carrier protein] + NADP+ <=> 3-Oxooctanoyl-[acp] + NADPH + H+ (R04536, EC 1.1.1.100). Catalysed by 3-oxoacyl-[acyl-carrier protein] reductase: fabG, AFK66_021870, AFK66_021875.
11) (3R)-3-Hydroxyoctanoyl-[acyl-carrier protein] <=> trans-Oct-2-enoyl-[acp]. (3R)-3-Hydroxyoctanoyl-[acyl-carrier protein] <=> trans-Oct-2-enoyl-[acp] + H2O (R04537, EC 4.2.1.59). Catalysed by 3-hydroxyacyl-[acyl-carrier protein] dehydratase / trans-2-decenoyl-[acyl-carrier protein] isomerase: AFK66_012510; 3-hydroxyacyl-[acyl-carrier-protein] dehydratase: AFK66_015675.
12) trans-Oct-2-enoyl-[acp] <=> Octanoyl-[acp]. Octanoyl-[acp] + NAD+ <=> trans-Oct-2-enoyl-[acp] + NADH + H+ (R04958, EC 1.3.1.9). Catalysed by enoyl-[acyl-carrier protein] reductase I: AFK66_008605. Alternatively: Octanoyl-[acp] + NADP+ <=> trans-Oct-2-enoyl-[acp] + NADPH + H+ (R04959, EC 1.3.1.10). Catalysed by enoyl-[acyl-carrier protein] reductase I: AFK66_008605.
13) Octanoyl-[acp] + Malonyl-[acyl-carrier protein] => 3-Oxodecanoyl-[acp]. Octanoyl-[acp] + Malonyl-[acyl-carrier protein] <=> 3-Oxodecanoyl-[acp] + CO2 + Acyl-carrier protein (R04960, EC 2.3.1.179, 2.3.1.41). Catalysed by 3-oxoacyl-[acyl-carrier-protein] synthase I: AFK66_005870; 3-oxoacyl-[acyl-carrier-protein] synthase II: AFK66_011995.
14) 3-Oxodecanoyl-[acp] <=> (3R)-3-Hydroxydecanoyl-[acyl-carrier protein]. (3R)-3-Hydroxydecanoyl-[acyl-carrier protein] + NADP+ <=> 3-Oxodecanoyl-[acp] + NADPH (R04534, EC 1.1.1.100). Catalysed by 3-oxoacyl-[acyl-carrier protein] reductase: fabG, AFK66_021870, AFK66_021875.
15) (3R)-3-Hydroxydecanoyl-[acyl-carrier protein] <=> trans-Dec-2-enoyl-[acp]. (3R)-3-Hydroxydecanoyl-[acyl-carrier protein] <=> trans-Dec-2-enoyl-[acp] + H2O (R04535, EC 4.2.1.59). Catalysed by 3-hydroxyacyl-[acyl-carrier protein] dehydratase / trans-2-decenoyl-[acyl-carrier protein] isomerase: AFK66_012510; 3-hydroxyacyl-[acyl-carrier-protein] dehydratase: AFK66_015675.
16) trans-Dec-2-enoyl-[acp] <=> Decanoyl-[acp]. Decanoyl-[acp] + NAD+ <=> trans-Dec-2-enoyl-[acp] + NADH + H+ (R04961, EC 1.3.1.9). Catalysed by enoyl-[acyl-carrier protein] reductase I: AFK66_008605. Alternatively: Decanoyl-[acp] + NADP+ <=> trans-Dec-2-enoyl-[acp] + NADPH + H+ (R04962, EC 1.3.1.10). Catalysed by enoyl-[acyl-carrier protein] reductase I: AFK66_008605.
17) Decanoyl-[acp] + Malonyl-[acyl-carrier protein] => 3-Oxododecanoyl-[acp]. Decanoyl-[acp] + Malonyl-[acyl-carrier protein] <=> 3-Oxododecanoyl-[acp] + CO2 + Acyl-carrier protein (R04963, EC 2.3.1.179, 2.3.1.41). Catalysed by 3-oxoacyl-[acyl-carrier-protein] synthase I: AFK66_005870; 3-oxoacyl-[acyl-carrier-protein] synthase II: AFK66_011995.
18) 3-Oxododecanoyl-[acp] <=> (3R)-3-Hydroxydodecanoyl-[acyl-carrier protein]. (3R)-3-Hydroxydodecanoyl-[acyl-carrier protein] + NADP+ <=> 3-Oxododecanoyl-[acp] + NADPH + H+ (R04964, EC 1.1.1.100). Catalysed by 3-oxoacyl-[acyl-carrier protein] reductase: fabG, AFK66_021870, AFK66_021875.
19) (3R)-3-Hydroxydodecanoyl-[acyl-carrier protein] <=> trans-Dodec-2-enoyl-[acp]. (3R)-3-Hydroxydodecanoyl-[acyl-carrier protein] <=> trans-Dodec-2-enoyl-[acp] + H2O (R04965, EC 4.2.1.59). Catalysed by 3-hydroxyacyl-[acyl-carrier protein] dehydratase / trans-2-decenoyl-[acyl-carrier protein] isomerase: AFK66_012510; 3-hydroxyacyl-[acyl-carrier-protein] dehydratase: AFK66_015675.
20) trans-Dodec-2-enoyl-[acp] <=> Dodecanoyl-[acyl-carrier protein]. Dodecanoyl-[acyl-carrier protein] + NAD+ <=> trans-Dodec-2-enoyl-[acp] + NADH + H+ (R04724, EC 1.3.1.9). Catalysed by enoyl-[acyl-carrier protein] reductase I: AFK66_008605. Alternatively: Dodecanoyl-[acyl-carrier protein] + NADP+ <=> trans-Dodec-2-enoyl-[acp] + NADPH + H+ (R04725, EC 1.3.1.10). Catalysed by enoyl-[acyl-carrier protein] reductase I: AFK66_008605.
21) Dodecanoyl-[acyl-carrier protein] + Malonyl-[acyl-carrier protein] => 3-Oxotetradecanoyl-[acp]. Dodecanoyl-[acyl-carrier protein] + Malonyl-[acyl-carrier protein] <=> 3-Oxotetradecanoyl-[acp] + CO2 + Acyl-carrier protein (R04726, EC 2.3.1.179, 2.3.1.41). Catalysed by 3-oxoacyl-[acyl-carrier-protein] synthase I: AFK66_005870; 3-oxoacyl-[acyl-carrier-protein] synthase II: AFK66_011995.
22) 3-Oxotetradecanoyl-[acp] <=> (3R)-3-Hydroxytetradecanoyl-[acyl-carrier protein]. (3R)-3-Hydroxytetradecanoyl-[acyl-carrier protein] + NADP+ <=> 3-Oxotetradecanoyl-[acp] + NADPH + H+ (R04566, EC 1.1.1.100). Catalysed by 3-oxoacyl-[acyl-carrier protein] reductase: fabG, AFK66_021870, AFK66_021875.
23) (3R)-3-Hydroxytetradecanoyl-[acyl-carrier protein] <=> trans-Tetradec-2-enoyl-[acp]. (3R)-3-Hydroxytetradecanoyl-[acyl-carrier protein] <=> trans-Tetradec-2-enoyl-[acp] + H2O (R04568, EC 4.2.1.59). Catalysed by 3-hydroxyacyl-[acyl-carrier protein] dehydratase / trans-2-decenoyl-[acyl-carrier protein] isomerase: AFK66_012510; 3-hydroxyacyl-[acyl-carrier-protein] dehydratase: AFK66_015675.
24) trans-Tetradec-2-enoyl-[acp] <=> Tetradecanoyl-[acp]. Tetradecanoyl-[acp] + NAD+ <=> trans-Tetradec-2-enoyl-[acp] + NADH + H+ (R04966, EC 1.3.1.9). Catalysed by enoyl-[acyl-carrier protein] reductase I: AFK66_008605. Alternatively: Tetradecanoyl-[acp] + NADP+ <=> trans-Tetradec-2-enoyl-[acp] + NADPH + H+ (R04967, EC 1.3.1.10). Catalysed by enoyl-[acyl-carrier protein] reductase I: AFK66_008605.
25) Tetradecanoyl-[acp] + Malonyl-[acyl-carrier protein] => 3-Oxohexadecanoyl-[acp]. Tetradecanoyl-[acp] + Malonyl-[acyl-carrier protein] <=> 3-Oxohexadecanoyl-[acp] + CO2 + Acyl-carrier protein (R04968, EC 2.3.1.179, 2.3.1.41). Catalysed by 3-oxoacyl-[acyl-carrier-protein] synthase I: AFK66_005870; 3-oxoacyl-[acyl-carrier-protein] synthase II: AFK66_011995.
26) 3-Oxohexadecanoyl-[acp] <=> (3R)-3-Hydroxypalmitoyl-[acyl-carrier protein]. (3R)-3-Hydroxypalmitoyl-[acyl-carrier protein] + NADP+ <=> 3-Oxohexadecanoyl-[acp] + NADPH + H+ (R04543, EC 1.1.1.100). Catalysed by 3-oxoacyl-[acyl-carrier protein] reductase: fabG, AFK66_021870, AFK66_021875.
27) (3R)-3-Hydroxypalmitoyl-[acyl-carrier protein] <=> trans-Hexadec-2-enoyl-[acp]. (3R)-3-Hydroxypalmitoyl-[acyl-carrier protein] <=> trans-Hexadec-2-enoyl-[acp] + H2O (R04544, EC 4.2.1.59). Catalysed by 3-hydroxyacyl-[acyl-carrier protein] dehydratase / trans-2-decenoyl-[acyl-carrier protein] isomerase: AFK66_012510; 3-hydroxyacyl-[acyl-carrier-protein] dehydratase: AFK66_015675.
28) trans-Hexadec-2-enoyl-[acp] <=> Hexadecanoyl-[acp]. Hexadecanoyl-[acp] + NAD+ <=> trans-Hexadec-2-enoyl-[acp] + NADH + H+ (R04969, EC 1.3.1.9). Catalysed by enoyl-[acyl-carrier protein] reductase I: AFK66_008605. Alternatively: Hexadecanoyl-[acp] + NADP+ <=> trans-Hexadec-2-enoyl-[acp] + NADPH + H+ (R04970, EC 1.3.1.10). Catalysed by enoyl-[acyl-carrier protein] reductase I: AFK66_008605.

Fatty acid biosynthesis, initiation (module M00082, complete in this genome)
1) Acetyl-CoA <=> Malonyl-CoA. ATP + Acetyl-CoA + HCO3- <=> ADP + Orthophosphate + Malonyl-CoA (R00742, EC 6.4.1.2). Catalysed by acetyl-CoA carboxylase, biotin carboxylase subunit: AFK66_018220; acetyl-CoA carboxylase carboxyl transferase subunit alpha: AFK66_015650; acetyl-CoA carboxylase carboxyl transferase subunit beta: AFK66_005905; acetyl-CoA carboxylase biotin carboxyl carrier protein: AFK66_018215.
2) Malonyl-CoA => Malonyl-[acyl-carrier protein]. Malonyl-CoA + Acyl-carrier protein <=> CoA + Malonyl-[acyl-carrier protein] (R01626, EC 2.3.1.39). Catalysed by [acyl-carrier-protein] S-malonyltransferase: AFK66_012010.
3) From the substrate of step 1: Acetyl-CoA => Acetyl-[acyl-carrier protein]. Reaction R01624. No gene is listed for this step.
4) Acetyl-[acyl-carrier protein] + Malonyl-[acyl-carrier protein] => Acetoacetyl-[acp]. Reaction R04355 (AFK66_005870, AFK66_011995), as in step 1 of module M00083.
* Alternative to steps 3-4: Acetyl-CoA + Malonyl-[acyl-carrier protein] => Acetoacetyl-[acp]. Acetyl-CoA + Malonyl-[acyl-carrier protein] <=> Acetoacetyl-[acp] + CoA + CO2 (R10707, EC 2.3.1.180). Catalysed by 3-oxoacyl-[acyl-carrier-protein] synthase III: AFK66_007900, AFK66_012015.

Further reactions
* Hexadecanoic acid => Palmitoyl-CoA. ATP + Hexadecanoic acid + CoA <=> AMP + Palmitoyl-CoA + Diphosphate (R01280, EC 6.2.1.3). Catalysed by long-chain-fatty-acid---CoA ligase: AFK66_007960, AFK66_021885.
* Acyl-[acyl-carrier protein] + Malonyl-[acyl-carrier protein] => 3-Oxoacyl-[acyl-carrier protein]. Acyl-[acyl-carrier protein] + Malonyl-[acyl-carrier protein] <=> 3-Oxoacyl-[acyl-carrier protein] + CO2 + Acyl-carrier protein (R02768, EC 2.3.1.179, 2.3.1.41). Catalysed by 3-oxoacyl-[acyl-carrier-protein] synthase I: AFK66_005870; 3-oxoacyl-[acyl-carrier-protein] synthase II: AFK66_011995.
* 3-Oxoacyl-[acyl-carrier protein] <=> (3R)-3-Hydroxyacyl-[acyl-carrier protein]. (3R)-3-Hydroxyacyl-[acyl-carrier protein] + NADP+ <=> 3-Oxoacyl-[acyl-carrier protein] + NADPH + H+ (R02767, EC 1.1.1.100). Catalysed by 3-oxoacyl-[acyl-carrier protein] reductase: fabG, AFK66_021870, AFK66_021875.
* (3R)-3-Hydroxyacyl-[acyl-carrier protein] <=> trans-2,3-Dehydroacyl-[acyl-carrier protein]. (3R)-3-Hydroxyacyl-[acyl-carrier protein] <=> trans-2,3-Dehydroacyl-[acyl-carrier protein] + H2O (R10208, EC 4.2.1.59). Catalysed by 3-hydroxyacyl-[acyl-carrier protein] dehydratase / trans-2-decenoyl-[acyl-carrier protein] isomerase: AFK66_012510; 3-hydroxyacyl-[acyl-carrier-protein] dehydratase: AFK66_015675.
* trans-2,3-Dehydroacyl-[acyl-carrier protein] <=> Acyl-[acyl-carrier protein]. Acyl-[acyl-carrier protein] + NAD+ <=> trans-2,3-Dehydroacyl-[acyl-carrier protein] + NADH + H+ (R01403, EC 1.3.1.9). Catalysed by enoyl-[acyl-carrier protein] reductase I: AFK66_008605.
* trans-2,3-Dehydroacyl-[acyl-carrier protein] <=> Acyl-[acyl-carrier protein]. Acyl-[acyl-carrier protein] + NADP+ <=> trans-2,3-Dehydroacyl-[acyl-carrier protein] + NADPH + H+ (R01404, EC 1.3.1.10). Catalysed by enoyl-[acyl-carrier protein] reductase I: AFK66_008605.
* Hexadecanoyl-[acp] + Malonyl-[acyl-carrier protein] => 3-Oxostearoyl-[acp]. Hexadecanoyl-[acp] + Malonyl-[acyl-carrier protein] <=> 3-Oxostearoyl-[acp] + Acyl-carrier protein + CO2 (R07762, EC 2.3.1.179, 2.3.1.41). Catalysed by 3-oxoacyl-[acyl-carrier-protein] synthase I: AFK66_005870; 3-oxoacyl-[acyl-carrier-protein] synthase II: AFK66_011995.
* 3-Oxostearoyl-[acp] <=> (3R)-3-Hydroxyoctadecanoyl-[acyl-carrier protein]. 3-Oxostearoyl-[acp] + NADPH + H+ <=> (3R)-3-Hydroxyoctadecanoyl-[acyl-carrier protein] + NADP+ (R07763, EC 1.1.1.100). Catalysed by 3-oxoacyl-[acyl-carrier protein] reductase: fabG, AFK66_021870, AFK66_021875.
* (3R)-3-Hydroxyoctadecanoyl-[acyl-carrier protein] <=> (2E)-Octadecenoyl-[acp]. (3R)-3-Hydroxyoctadecanoyl-[acyl-carrier protein] <=> (2E)-Octadecenoyl-[acp] + H2O (R07764, EC 2.3.1.-, 4.2.1.-). Catalysed by 3-hydroxyacyl-[acyl-carrier-protein] dehydratase: AFK66_015675.
* (2E)-Octadecenoyl-[acp] <=> Octadecanoyl-[acyl-carrier protein]. (2E)-Octadecenoyl-[acp] + NADH + H+ <=> Octadecanoyl-[acyl-carrier protein] + NAD+ (R07765, EC 1.3.1.9). Catalysed by enoyl-[acyl-carrier protein] reductase I: AFK66_008605.
* trans-Dec-2-enoyl-[acp] <=> cis-Dec-3-enoyl-[acp] (R07639, EC 5.3.3.14). Catalysed by 3-hydroxyacyl-[acyl-carrier protein] dehydratase / trans-2-decenoyl-[acyl-carrier protein] isomerase: AFK66_012510.
* Long-chain fatty acid => Long-chain acyl-CoA. ATP + Long-chain fatty acid + CoA <=> AMP + Diphosphate + Long-chain acyl-CoA (R00390, EC 6.2.1.3). Catalysed by long-chain-fatty-acid---CoA ligase: AFK66_007960, AFK66_021885.

Other genes on the map
* AFK66_012000: acyl carrier protein [K02078]

Modules complete in this genome
* beta-Oxidation, acyl-CoA synthesis (M00086)
* Fatty acid biosynthesis, initiation (M00082)
* Fatty acid biosynthesis, elongation (M00083)
